Fatty acid biosynthesis in Hallella bergensis DSM 17361

Class: Lipid metabolism. Proteins placed by automatic annotation (unreviewed entries).

Member: beta-ketoacyl-[acyl-carrier-protein] synthase III (EC 2.3.1.180). Genes: fabH (HMPREF0645_1492, D1PX07)
  malonyl-[ACP] + acetyl-CoA + H(+) = 3-oxobutanoyl-[ACP] + CO2 + CoA [RHEA:12080]
Member: 3-oxoacyl-[acyl-carrier-protein] reductase (EC 1.1.1.100). Genes: fabG (HMPREF0645_0616, D1PUI1)
  a (3R)-hydroxyacyl-[ACP] + NADP(+) = a 3-oxoacyl-[ACP] + NADPH + H(+) [RHEA:17397]
Member: beta-ketoacyl-[acyl-carrier-protein] synthase I (EC 2.3.1.41); beta-ketoacyl-[acyl-carrier-protein] synthase II (EC 2.3.1.179). Genes: fabF (HMPREF0645_0299, D1PTL4)
  a fatty acyl-[ACP] + malonyl-[ACP] + H(+) = a 3-oxoacyl-[ACP] + holo-[ACP] + CO2 [RHEA:22836]
  (9Z)-hexadecenoyl-[ACP] + malonyl-[ACP] + H(+) = 3-oxo-(11Z)-octadecenoyl-[ACP] + holo-[ACP] + CO2 [RHEA:55040]
Other members. Genes: acpP (HMPREF0645_0298, D1PTL3)
